One carbon pool by folate in unclassified Blautia (metagenomic species pangenome msp_0933)
Subsystem of Gut microbiome atlas model msp_0933, a genome-scale metabolic model of unclassified Blautia (metagenomic species pangenome msp_0933). It holds 16 reactions.
The model file names no subsystems; reactions are grouped by the subsystem or pathway that their identifiers have in BiGG, VMH, KEGG or MetaCyc, so a group may be only a fragment of its pathway.

- NADH + H+ + Dihydrofolate -> NAD + Tetrahydrofolate in the cytosol. 5,6,7,8-Tetrahydrofolate:NAD+ oxidoreductase (EC 1.5.1.3), no gene assigned.
- ATP + Formate + Tetrahydrofolate -> ADP + Phosphate + 10-Formyltetrahydrofolate in the cytosol. Formate:tetrahydrofolate ligase (ADP-forming) (EC 3.5.4.9, 6.3.4.3), no gene assigned.
- H2O + 5-10-Methenyltetrahydrofolate <-> H+ + 10-Formyltetrahydrofolate in the cytosol. 5,10-Methenyltetrahydrofolate 5-hydrolase(decyclizing) (EC 3.5.4.9, 6.3.4.3), no gene assigned.
- 10-Formyltetrahydrofolate + L-Methionyl-tRNA -> H+ + Tetrahydrofolate + N-Formylmethionyl-tRNA in the cytosol. 10-Formyltetrahydrofolate:L-methionyl-tRNA N-formyltransferase (EC 2.1.2.9), no gene assigned.
- 2 NADP + Tetrahydrofolate -> 2 NADPH + 2 H+ + Folate in the cytosol. dihydrofolate reductase (EC 1.5.1.3), no gene assigned.
- 2 NAD + Tetrahydrofolate <-> 2 NADH + 2 H+ + Folate in the cytosol. 5,6,7,8-Tetrahydrofolate:NAD+ oxidoreductase (EC 1.5.1.3), no gene assigned.
- NADPH + H+ + Dihydrofolate -> NADP + Tetrahydrofolate in the cytosol. 5,6,7,8-Tetrahydrofolate:NADP+ oxidoreductase (EC 1.5.1.3), no gene assigned.
- NADP + 5-10-Methylenetetrahydrofolate <-> NADPH + 5-10-Methenyltetrahydrofolate in the cytosol. 5,10-methylenetetrahydrofolate:NADP+ oxidoreductase (EC 1.5.1.5), no gene assigned.
- H2O + 5-10-Methenyltetrahydrofolate + GAR -> 2 H+ + Tetrahydrofolate + N-Formyl-GAR in the cytosol. rxn03005 (EC 2.1.2.2), no gene assigned.
- NADPH + H+ + 5-10-Methylenetetrahydrofolate -> NADP + 5-Methyltetrahydrofolate in the cytosol. 5-methyltetrahydrofolate:NADP+ oxidoreductase (EC 1.5.1.20, 1.7.99.5), no gene assigned.
- NAD + Dihydrofolate -> NADH + H+ + Folate in the cytosol. Dihydrofolate:NAD+ oxidoreductase (EC 1.5.1.3), no gene assigned.
- NADP + Dihydrofolate -> NADPH + H+ + Folate in the cytosol. Dihydrofolate:NADP+ oxidoreductase (EC 1.5.1.3), no gene assigned.
- ATP + 5-Formyltetrahydrofolate -> ADP + Phosphate + 5-10-Methenyltetrahydrofolate in the cytosol. 5-Formyltetrahydrofolate cyclo-ligase (ADP-forming) (EC 6.3.3.2), no gene assigned.
- 2 H+ + 5-Formiminotetrahydrofolate -> NH3 + 5-10-Methenyltetrahydrofolate in the cytosol. 5-Formiminotetrahydrofolate ammonia-lyase (cyclizing) (EC 4.3.1.4), no gene assigned.
- L-Glutamate + 5-Formyltetrahydrofolate -> H+ + Tetrahydrofolate + N-Formyl-L-glutamate in the cytosol. 5-Formyltetrahydrofolate:L-glutamate N-formiminotransferase (EC 2.1.2.5), no gene assigned.
- NADH + H+ + 5-10-Methylenetetrahydrofolate -> NAD + 5-Methyltetrahydrofolate in the cytosol. 5-methyltetrahydrofolate:NAD+ oxidoreductase (EC 1.5.1.20), no gene assigned.